Organism: Isoptericola dokdonensis DS-3. Proteins placed by automatic annotation (unreviewed entries).

Member: ribonucleoside-diphosphate reductase (EC 1.17.4.1). Genes: nrdF2 (I598_3455, A0A161I1E0), nrdE2 (I598_3453, A0A168G2C9)
  a 2'-deoxyribonucleoside 5'-diphosphate + [thioredoxin]-disulfide + H2O = a ribonucleoside 5'-diphosphate + [thioredoxin]-dithiol [RHEA:23252]

Pathway: DNA replication (genetic information processing) in Isoptericola dokdonensis DS-3.
